EMBL GEMs Ignavibacterium album JCM 16511: Citric Acid Cycle
Organism: Ignavibacterium album JCM 16511
8 reactions and 11 genes.
The model file names no subsystems; reactions are grouped by the subsystem or pathway that their identifiers have in BiGG, VMH, KEGG or MetaCyc, so a group may be only a fragment of its pathway.

1. Oxoglutarate dehydrogenase (dihydrolipoamide S-succinyltransferase) (AKGDb), EC 2.3.1.61
   CoA + S Succinyldihydrolipoamide => Succinyl-CoA + Dihydrolipoamide  (cytosol)
   Genes: WP_014560510.1

2. Succinyl-CoA synthetase (ADP-forming) (SUCOAS), EC 6.2.1.5
   ATP + CoA + Succinate <=> ADP + Phosphate + Succinyl-CoA  (cytosol)
   Genes: WP_014559937.1 and WP_014560955.1

3. Fumarase (FUM), EC 4.2.1.2
   Fumarate + H2O <=> L-Malate  (cytosol)
   Genes: WP_014561583.1

4. Malate dehydrogenase (MDH), EC 1.1.1.37
   L-Malate + NAD+ <=> H+ + NADH + Oxaloacetate  (cytosol)
   Genes: WP_014558931.1 or WP_014560981.1

5. Citrate synthase (CS), EC 2.3.3.3
   Acetyl-CoA + H2O + Oxaloacetate => Citrate + CoA + H+  (cytosol)
   Genes: WP_014561516.1

6. Aconitase (ACONT), EC 4.2.1.3
   Citrate <=> Isocitrate  (cytosol)
   Genes: WP_014561714.1

7. Isocitrate dehydrogenase (NADP) (ICDHyr), EC 1.1.1.42
   Isocitrate + NADP+ <=> 2-Oxoglutarate + CO2 + NADPH  (cytosol)
   Genes: WP_014558917.1

8. 2 oxoglutarate decarboxylase (OXGDC), EC 4.1.1.71
   2-Oxoglutarate + H+ => CO2 + Succinic semialdehyde  (cytosol)
   Genes: WP_014560108.1 or WP_014560185.1

Genes: WP_014561714.1, WP_014560510.1, WP_014561516.1, WP_014561583.1, WP_014558917.1, WP_014558931.1, WP_014560981.1, WP_014560108.1, WP_014560185.1, WP_014559937.1, WP_014560955.1